Fatty acid biosynthesis in Sphingobium cupriresistens LL01

Class: Lipid metabolism. Proteins placed by automatic annotation (unreviewed entries).

Member: enoyl-[acyl-carrier-protein] reductase (NADH) (EC 1.3.1.9). Genes: V473_15560 (A0A0J7XSI2)
  a 2,3-saturated acyl-[ACP] + NAD(+) = a (2E)-enoyl-[ACP] + NADH + H(+) [RHEA:10240]
Member: beta-ketoacyl-[acyl-carrier-protein] synthase III (EC 2.3.1.180). Genes: fabH (V473_17040, A0A0J7XQF0)
  malonyl-[ACP] + acetyl-CoA + H(+) = 3-oxobutanoyl-[ACP] + CO2 + CoA [RHEA:12080]
Member: 3-oxoacyl-[acyl-carrier-protein] reductase (EC 1.1.1.100). Genes: V473_04840 (A0A0J8ATD8)
  a (3R)-hydroxyacyl-[ACP] + NADP(+) = a 3-oxoacyl-[ACP] + NADPH + H(+) [RHEA:17397]
Member: beta-ketoacyl-[acyl-carrier-protein] synthase I (EC 2.3.1.41); beta-ketoacyl-[acyl-carrier-protein] synthase II (EC 2.3.1.179). Genes: V473_04855 (A0A0J7Y1D9)
  a fatty acyl-[ACP] + malonyl-[ACP] + H(+) = a 3-oxoacyl-[ACP] + holo-[ACP] + CO2 [RHEA:22836]
  (9Z)-hexadecenoyl-[ACP] + malonyl-[ACP] + H(+) = 3-oxo-(11Z)-octadecenoyl-[ACP] + holo-[ACP] + CO2 [RHEA:55040]
Other members. Genes: V473_02990 (A0A0J7Y085), acpP (V473_04850, A0A0J7Y0Y3), V473_05975 (A0A0J7Y1Z5), V473_05865 (A0A0J8ATY9)
